Organism: Asparagus officinalis
Source: MapMan bin assignment (PLAZA 5.0)

Genes assigned to this bin (1):
- evm.TU.AsparagusV1_03.404.V1.1

MapMan bin: Cellular respiration > oxidative phosphorylation > alternative NAD(P)H dehydrogenase activities > type-II NAD(P)H dehydrogenase activities > NAD(P)H dehydrogenase (NDC)
Identifier: 2.4.2.1.3
Parent bin: Cellular respiration > oxidative phosphorylation > alternative NAD(P)H dehydrogenase activities > type-II NAD(P)H dehydrogenase activities
